# Solute transport > carrier-mediated transport > DMT superfamily > NST-TPT group > nucleotide sugar transporter (ROCK)

Organism: Eucalyptus grandis
Source: MapMan bin assignment (PLAZA 5.0)

Genes assigned to this bin (1):
- LOC104415789 (UDP-N-acetylglucosamine transporter ROCK1)

Identifier: 24.2.1.1.9
Parent bin: Solute transport > carrier-mediated transport > DMT superfamily > NST-TPT group
